Clusters of the STRING functional association network
Organism: Dinothrombium tinctorium

Cargo concentration in the ER, and DDHD domain: B4U79_09373 (Protein ERGIC-53-like protein); B4U79_11069 (Protein transport protein SEC23); B4U79_13707 (Prolactin regulatory element-binding protein-like protein); B4U79_06936 (Multiple coagulation factor deficiency protein 2-like protein); B4U79_08141 (Glucose dehydrogenase-like protein 2); B4U79_12555 (Phospholipase DDHD2-like protein); B4U79_08221 (GTP-binding protein SAR1B-like protein); B4U79_03168 (Lectin-like protein); B4U79_05887 (Multiple coagulation factor deficiency protein 2-like protein); B4U79_10262 (Uncharacterized protein); B4U79_11305 (Protein SEC13-like protein); B4U79_10460 (Uncharacterized protein); B4U79_05730 (Transport Sec24C-like protein); B4U79_04661 (Transport Sec24C-like protein); B4U79_18165 (Multiple coagulation factor deficiency protein 2-like protein); B4U79_14038 (Protein transport protein Sec31A-like protein); B4U79_07622 (Uncharacterized protein)
COPII vesicle coat, and Legume-like lectin: B4U79_09373 (Protein ERGIC-53-like protein); B4U79_11069 (Protein transport protein SEC23); B4U79_13707 (Prolactin regulatory element-binding protein-like protein); B4U79_06936 (Multiple coagulation factor deficiency protein 2-like protein); B4U79_08141 (Glucose dehydrogenase-like protein 2); B4U79_08221 (GTP-binding protein SAR1B-like protein); B4U79_03168 (Lectin-like protein); B4U79_11305 (Protein SEC13-like protein); B4U79_05730 (Transport Sec24C-like protein); B4U79_04661 (Transport Sec24C-like protein); B4U79_14038 (Protein transport protein Sec31A-like protein); B4U79_07622 (Uncharacterized protein)
Sec23/Sec24 zinc finger, and Sec13/Seh1 family: B4U79_11069 (Protein transport protein SEC23); B4U79_08141 (Glucose dehydrogenase-like protein 2); B4U79_11305 (Protein SEC13-like protein); B4U79_04661 (Transport Sec24C-like protein); B4U79_14038 (Protein transport protein Sec31A-like protein)
TRAPPII protein complex: B4U79_07999 (Trafficking protein particle complex subunit 2-like protein); B4U79_06590 (Trafficking protein particle complex subunit 9-like isoform X1); B4U79_01694 (Trafficking protein particle complex subunit); B4U79_00691 (Trafficking protein particle complex subunit); B4U79_13301 (Trafficking protein particle complex subunit 8-like protein); B4U79_04801 (Trafficking protein particle complex subunit 2-like protein); B4U79_07747 (Trafficking protein particle complex subunit 4-like protein); B4U79_05206 (Trafficking protein particle complex subunit 6B-like protein); B4U79_14587 (Trafficking protein particle complex subunit 5); B4U79_06591 (Protein brunelleschi-like protein); B4U79_00248 (Trafficking protein particle complex subunit 10-like protein); B4U79_04638 (Trafficking protein particle complex subunit)
TRAPPIII protein complex: B4U79_07999 (Trafficking protein particle complex subunit 2-like protein); B4U79_00691 (Trafficking protein particle complex subunit); B4U79_13301 (Trafficking protein particle complex subunit 8-like protein); B4U79_04801 (Trafficking protein particle complex subunit 2-like protein); B4U79_05206 (Trafficking protein particle complex subunit 6B-like protein); B4U79_14587 (Trafficking protein particle complex subunit 5); B4U79_04638 (Trafficking protein particle complex subunit)
Mixed, incl. Clathrin coat, and Golgi Associated Vesicle Biogenesis: B4U79_04784 (AP complex subunit sigma); B4U79_09092 (Ras-related protein Rab-21-like isoform X3); B4U79_12030 (Tcp10_C domain-containing protein); B4U79_09504 (AP complex subunit sigma); B4U79_08350 (Ras-related protein Rab-22A-like protein); B4U79_03009 (Uncharacterized protein); B4U79_07761 (AP-3 complex subunit delta-1-like isoform X2); B4U79_14435 (ANK_REP_REGION domain-containing protein); B4U79_09225 (ANK_REP_REGION domain-containing protein); B4U79_05487 (Epsin-2-like protein); B4U79_14917 (Endophilin-B2-like isoform X2); B4U79_10495 (AP complex subunit beta); B4U79_08793 (AP-3 complex subunit sigma-2-like protein); B4U79_08022 (Rab5 GDP/GTP exchange factor-like protein); B4U79_04597 (AP-3 complex subunit mu-1-like protein); B4U79_01839 (Protein stoned-B-like protein); B4U79_06699 (Uncharacterized protein); B4U79_15791 (Sortilin); B4U79_17861 (Ankyrin repeat domain-containing protein 27-like protein); B4U79_04980 (Rabankyrin-5-like protein); B4U79_03670 (Ras-related protein Rab-5C-like protein); B4U79_00158 (Cyclin-G-associated kinase-like protein); B4U79_00015 (AN1-type zinc finger protein 6-like protein); B4U79_01725 (Drebrin-like protein isoform X1); B4U79_10044 (LmrCD-specific DARPin-like protein); B4U79_03667 (Clathrin heavy chain); B4U79_15598 (AP-2 complex subunit mu-like protein); B4U79_04762 (Clathrin light chain); B4U79_07980 (AP complex subunit beta); B4U79_10323 (Synaptojanin-1-like protein); B4U79_03007 (AP2-associated protein kinase 1-like protein); B4U79_09359 (AP-1 complex subunit mu-1-like protein); B4U79_08257 (ADP-ribosylation factor-binding protein GGA1-like isoform X3); B4U79_02018 (ADP-ribosylation factor 1-like protein); B4U79_05196 (AP complex subunit sigma); B4U79_11939 (Uncharacterized protein); B4U79_14647 (Rab GTPase-binding effector protein 1-like protein); B4U79_18154 (TBC1 domain family member 31-like protein); B4U79_00763 (Huntingtin interacting protein-like protein); B4U79_10218 (USP6 N-terminal-like protein); B4U79_01310 (Ras-related protein Rab-21-like protein); B4U79_02369 (AP-2 complex subunit alpha); B4U79_04158 (Rab GTPase-binding effector protein 1-like protein); B4U79_01302 (Early endosome antigen 1-like isoform X1); B4U79_06354 (Phosphatidylinositol-binding clathrin assembly protein LAP-like isofor); B4U79_17735 (Clathrin heavy chain 1-like protein); B4U79_06869 (Ras-related protein Rab-24-like protein); B4U79_01874 (AP-3 complex subunit sigma-like protein); B4U79_09271 (Ras-related protein Rab-24-like protein); B4U79_00249 (RalBP1-associated Eps domain-containing protein 1-like protein); B4U79_09656 (Epsin-like protein); B4U79_12379 (Arrestin-like protein); B4U79_07572 (Alsin-like protein); B4U79_17345 (Cation-independent mannose-6-phosphate receptor-like protein); B4U79_00617 (AP-1 complex subunit gamma); B4U79_03221 (Intersectin-2-like isoform X13); B4U79_06703 (GTPase-activating protein and VPS9 domain-containing protein 1-like pr); B4U79_05600 (Uncharacterized protein)
Clathrin coat, and Golgi Associated Vesicle Biogenesis: B4U79_04784 (AP complex subunit sigma); B4U79_12030 (Tcp10_C domain-containing protein); B4U79_09504 (AP complex subunit sigma); B4U79_03009 (Uncharacterized protein); B4U79_07761 (AP-3 complex subunit delta-1-like isoform X2); B4U79_05487 (Epsin-2-like protein); B4U79_14917 (Endophilin-B2-like isoform X2); B4U79_10495 (AP complex subunit beta); B4U79_08793 (AP-3 complex subunit sigma-2-like protein); B4U79_04597 (AP-3 complex subunit mu-1-like protein); B4U79_01839 (Protein stoned-B-like protein); B4U79_06699 (Uncharacterized protein); B4U79_00158 (Cyclin-G-associated kinase-like protein); B4U79_01725 (Drebrin-like protein isoform X1); B4U79_03667 (Clathrin heavy chain); B4U79_15598 (AP-2 complex subunit mu-like protein); B4U79_04762 (Clathrin light chain); B4U79_07980 (AP complex subunit beta); B4U79_10323 (Synaptojanin-1-like protein); B4U79_03007 (AP2-associated protein kinase 1-like protein); B4U79_09359 (AP-1 complex subunit mu-1-like protein); B4U79_02018 (ADP-ribosylation factor 1-like protein); B4U79_05196 (AP complex subunit sigma); B4U79_11939 (Uncharacterized protein); B4U79_00763 (Huntingtin interacting protein-like protein); B4U79_02369 (AP-2 complex subunit alpha); B4U79_06354 (Phosphatidylinositol-binding clathrin assembly protein LAP-like isofor); B4U79_17735 (Clathrin heavy chain 1-like protein); B4U79_01874 (AP-3 complex subunit sigma-like protein); B4U79_00249 (RalBP1-associated Eps domain-containing protein 1-like protein); B4U79_09656 (Epsin-like protein); B4U79_12379 (Arrestin-like protein); B4U79_00617 (AP-1 complex subunit gamma); B4U79_03221 (Intersectin-2-like isoform X13); B4U79_05600 (Uncharacterized protein)
Clathrin coat, and Clathrin adaptor complex, small chain: B4U79_04784 (AP complex subunit sigma); B4U79_12030 (Tcp10_C domain-containing protein); B4U79_09504 (AP complex subunit sigma); B4U79_07761 (AP-3 complex subunit delta-1-like isoform X2); B4U79_05487 (Epsin-2-like protein); B4U79_10495 (AP complex subunit beta); B4U79_08793 (AP-3 complex subunit sigma-2-like protein); B4U79_04597 (AP-3 complex subunit mu-1-like protein); B4U79_01839 (Protein stoned-B-like protein); B4U79_06699 (Uncharacterized protein); B4U79_00158 (Cyclin-G-associated kinase-like protein); B4U79_03667 (Clathrin heavy chain); B4U79_15598 (AP-2 complex subunit mu-like protein); B4U79_04762 (Clathrin light chain); B4U79_07980 (AP complex subunit beta); B4U79_03007 (AP2-associated protein kinase 1-like protein); B4U79_09359 (AP-1 complex subunit mu-1-like protein); B4U79_02018 (ADP-ribosylation factor 1-like protein); B4U79_05196 (AP complex subunit sigma); B4U79_11939 (Uncharacterized protein); B4U79_00763 (Huntingtin interacting protein-like protein); B4U79_02369 (AP-2 complex subunit alpha); B4U79_06354 (Phosphatidylinositol-binding clathrin assembly protein LAP-like isofor); B4U79_17735 (Clathrin heavy chain 1-like protein); B4U79_01874 (AP-3 complex subunit sigma-like protein); B4U79_00249 (RalBP1-associated Eps domain-containing protein 1-like protein); B4U79_09656 (Epsin-like protein); B4U79_12379 (Arrestin-like protein); B4U79_00617 (AP-1 complex subunit gamma); B4U79_03221 (Intersectin-2-like isoform X13)
Clathrin-coated pit, and ENTH domain: B4U79_12030 (Tcp10_C domain-containing protein); B4U79_05487 (Epsin-2-like protein); B4U79_01839 (Protein stoned-B-like protein); B4U79_06699 (Uncharacterized protein); B4U79_00158 (Cyclin-G-associated kinase-like protein); B4U79_03667 (Clathrin heavy chain); B4U79_15598 (AP-2 complex subunit mu-like protein); B4U79_04762 (Clathrin light chain); B4U79_03007 (AP2-associated protein kinase 1-like protein); B4U79_05196 (AP complex subunit sigma); B4U79_11939 (Uncharacterized protein); B4U79_00763 (Huntingtin interacting protein-like protein); B4U79_02369 (AP-2 complex subunit alpha); B4U79_06354 (Phosphatidylinositol-binding clathrin assembly protein LAP-like isofor); B4U79_17735 (Clathrin heavy chain 1-like protein); B4U79_00249 (RalBP1-associated Eps domain-containing protein 1-like protein); B4U79_12379 (Arrestin-like protein); B4U79_03221 (Intersectin-2-like isoform X13)
Clathrin-coated pit, and ENTH domain: B4U79_05487 (Epsin-2-like protein); B4U79_06699 (Uncharacterized protein); B4U79_00158 (Cyclin-G-associated kinase-like protein); B4U79_03667 (Clathrin heavy chain); B4U79_15598 (AP-2 complex subunit mu-like protein); B4U79_04762 (Clathrin light chain); B4U79_05196 (AP complex subunit sigma); B4U79_00763 (Huntingtin interacting protein-like protein); B4U79_02369 (AP-2 complex subunit alpha); B4U79_06354 (Phosphatidylinositol-binding clathrin assembly protein LAP-like isofor); B4U79_03221 (Intersectin-2-like isoform X13)
AP-2 adaptor complex, and Regulation of cardiocyte differentiation: B4U79_05487 (Epsin-2-like protein); B4U79_06699 (Uncharacterized protein); B4U79_15598 (AP-2 complex subunit mu-like protein); B4U79_05196 (AP complex subunit sigma); B4U79_02369 (AP-2 complex subunit alpha); B4U79_03221 (Intersectin-2-like isoform X13)
Clathrin coat assembly, and Coated pit: B4U79_00158 (Cyclin-G-associated kinase-like protein); B4U79_03667 (Clathrin heavy chain); B4U79_04762 (Clathrin light chain); B4U79_00763 (Huntingtin interacting protein-like protein); B4U79_06354 (Phosphatidylinositol-binding clathrin assembly protein LAP-like isofor)
AP-type membrane coat adaptor complex, and AP-1 complex subunit sigma: B4U79_04784 (AP complex subunit sigma); B4U79_09504 (AP complex subunit sigma); B4U79_07761 (AP-3 complex subunit delta-1-like isoform X2); B4U79_10495 (AP complex subunit beta); B4U79_08793 (AP-3 complex subunit sigma-2-like protein); B4U79_04597 (AP-3 complex subunit mu-1-like protein); B4U79_07980 (AP complex subunit beta); B4U79_09359 (AP-1 complex subunit mu-1-like protein); B4U79_02018 (ADP-ribosylation factor 1-like protein); B4U79_01874 (AP-3 complex subunit sigma-like protein); B4U79_00617 (AP-1 complex subunit gamma)
AP-1 adaptor complex, and AP complex subunit beta: B4U79_04784 (AP complex subunit sigma); B4U79_07980 (AP complex subunit beta); B4U79_09359 (AP-1 complex subunit mu-1-like protein); B4U79_02018 (ADP-ribosylation factor 1-like protein); B4U79_00617 (AP-1 complex subunit gamma)
AP-3 adaptor complex: B4U79_07761 (AP-3 complex subunit delta-1-like isoform X2); B4U79_10495 (AP complex subunit beta); B4U79_08793 (AP-3 complex subunit sigma-2-like protein); B4U79_04597 (AP-3 complex subunit mu-1-like protein); B4U79_01874 (AP-3 complex subunit sigma-like protein)
Mixed, incl. VPS9 domain superfamily, and FYVE zinc finger: B4U79_09092 (Ras-related protein Rab-21-like isoform X3); B4U79_08350 (Ras-related protein Rab-22A-like protein); B4U79_14435 (ANK_REP_REGION domain-containing protein); B4U79_09225 (ANK_REP_REGION domain-containing protein); B4U79_08022 (Rab5 GDP/GTP exchange factor-like protein); B4U79_15791 (Sortilin); B4U79_17861 (Ankyrin repeat domain-containing protein 27-like protein); B4U79_04980 (Rabankyrin-5-like protein); B4U79_03670 (Ras-related protein Rab-5C-like protein); B4U79_00015 (AN1-type zinc finger protein 6-like protein); B4U79_10044 (LmrCD-specific DARPin-like protein); B4U79_08257 (ADP-ribosylation factor-binding protein GGA1-like isoform X3); B4U79_14647 (Rab GTPase-binding effector protein 1-like protein); B4U79_18154 (TBC1 domain family member 31-like protein); B4U79_01310 (Ras-related protein Rab-21-like protein); B4U79_04158 (Rab GTPase-binding effector protein 1-like protein); B4U79_01302 (Early endosome antigen 1-like isoform X1); B4U79_06869 (Ras-related protein Rab-24-like protein); B4U79_09271 (Ras-related protein Rab-24-like protein); B4U79_07572 (Alsin-like protein); B4U79_17345 (Cation-independent mannose-6-phosphate receptor-like protein); B4U79_06703 (GTPase-activating protein and VPS9 domain-containing protein 1-like pr)
Mixed, incl. VPS9 domain, and Rabaptin: B4U79_09092 (Ras-related protein Rab-21-like isoform X3); B4U79_08350 (Ras-related protein Rab-22A-like protein); B4U79_14435 (ANK_REP_REGION domain-containing protein); B4U79_08022 (Rab5 GDP/GTP exchange factor-like protein); B4U79_04980 (Rabankyrin-5-like protein); B4U79_03670 (Ras-related protein Rab-5C-like protein); B4U79_00015 (AN1-type zinc finger protein 6-like protein); B4U79_14647 (Rab GTPase-binding effector protein 1-like protein); B4U79_18154 (TBC1 domain family member 31-like protein); B4U79_04158 (Rab GTPase-binding effector protein 1-like protein); B4U79_01302 (Early endosome antigen 1-like isoform X1); B4U79_09271 (Ras-related protein Rab-24-like protein); B4U79_07572 (Alsin-like protein); B4U79_06703 (GTPase-activating protein and VPS9 domain-containing protein 1-like pr)
VPS9 domain, and Rabaptin: B4U79_09092 (Ras-related protein Rab-21-like isoform X3); B4U79_08350 (Ras-related protein Rab-22A-like protein); B4U79_08022 (Rab5 GDP/GTP exchange factor-like protein); B4U79_14647 (Rab GTPase-binding effector protein 1-like protein); B4U79_07572 (Alsin-like protein); B4U79_06703 (GTPase-activating protein and VPS9 domain-containing protein 1-like pr)
Mixed, incl. GAT domain, and Regulation of inclusion body assembly: B4U79_15791 (Sortilin); B4U79_10044 (LmrCD-specific DARPin-like protein); B4U79_08257 (ADP-ribosylation factor-binding protein GGA1-like isoform X3); B4U79_06869 (Ras-related protein Rab-24-like protein); B4U79_17345 (Cation-independent mannose-6-phosphate receptor-like protein)
Mixed, incl. Retromer complex, and Lamellipodium assembly: B4U79_06008 (Sialic acid synthase-like protein); B4U79_12982 (Sorting nexin-6-like isoform X1); B4U79_10346 (Vacuolar protein sorting-associated protein 29-like protein); B4U79_04167 (Vacuolar protein sorting-associated protein 26B-like protein); B4U79_08711 (Dynamin-like protein); B4U79_01131 (Sorting nexin-9-like protein); B4U79_00279 (TBC1 domain family member 5-like protein); B4U79_15829 (TBC1 domain family member 5-like protein); B4U79_06206 (N-acylneuraminate cytidylyltransferase-like isoform X1); B4U79_00721 (Vacuolar protein sorting-associated protein 26B-like protein); B4U79_12996 (Tumor protein D54-like protein); B4U79_12926 (Sorting nexin-27-like protein); B4U79_14240 (Vacuolar protein sorting-associated protein 29); B4U79_13593 (Sorting nexin-32-like protein); B4U79_11387 (Sorting nexin-33-like protein); B4U79_13516 (Sorting nexin-12-like protein); B4U79_11899 (Sorting nexin); B4U79_13051 (Sorting nexin-2-like protein)
Mixed, incl. Vps5 C terminal like, and Lamellipodium assembly: B4U79_06008 (Sialic acid synthase-like protein); B4U79_12982 (Sorting nexin-6-like isoform X1); B4U79_08711 (Dynamin-like protein); B4U79_01131 (Sorting nexin-9-like protein); B4U79_06206 (N-acylneuraminate cytidylyltransferase-like isoform X1); B4U79_12996 (Tumor protein D54-like protein); B4U79_13593 (Sorting nexin-32-like protein); B4U79_11387 (Sorting nexin-33-like protein); B4U79_11899 (Sorting nexin); B4U79_13051 (Sorting nexin-2-like protein)
Retromer, tubulation complex, and Lamellipodium assembly: B4U79_12982 (Sorting nexin-6-like isoform X1); B4U79_08711 (Dynamin-like protein); B4U79_01131 (Sorting nexin-9-like protein); B4U79_11387 (Sorting nexin-33-like protein); B4U79_13051 (Sorting nexin-2-like protein)
Retromer, cargo-selective complex, and Late endosome to Golgi transport: B4U79_10346 (Vacuolar protein sorting-associated protein 29-like protein); B4U79_04167 (Vacuolar protein sorting-associated protein 26B-like protein); B4U79_00279 (TBC1 domain family member 5-like protein); B4U79_00721 (Vacuolar protein sorting-associated protein 26B-like protein); B4U79_12926 (Sorting nexin-27-like protein); B4U79_14240 (Vacuolar protein sorting-associated protein 29); B4U79_13516 (Sorting nexin-12-like protein)
Plakin, and Type I hemidesmosome assembly: B4U79_09697 (Integrin beta); B4U79_10063 (Tetraspanin); B4U79_04287 (Microtubule-actin cross-linking factor 1-like isoform X28); B4U79_02220 (Tetraspanin); B4U79_03615 (Integrin alpha-V-like protein); B4U79_09507 (Microtubule-actin cross-linking factor 1-like isoform X28); B4U79_10685 (Integrin beta-PS-like isoform X1)
Mixed, incl. Autophagosome organization, and Peptidase C54: B4U79_15626 (Run domain Beclin-1 interacting and cysteine-rich containing protein-l); B4U79_04393 (Ubiquitin-like modifier-activating enzyme ATG7); B4U79_16423 (Nuclear receptor-binding factor 2-like protein); B4U79_17295 (Serine/threonine-protein kinase unc-51-like isoform X2); B4U79_08670 (Activating molecule in BECN1-regulated autophagy protein 1-like protei); B4U79_08298 (WD repeat domain phosphoinositide-interacting protein 3-like protein); B4U79_03390 (Vacuole membrane protein 1-like protein); B4U79_10104 (Autophagy-related protein 3); B4U79_01942 (Serine/threonine-protein kinase unc-51-like protein); B4U79_00858 (Ubiquitin-like protein ATG12); B4U79_15548 (Zinc finger FYVE domain-containing protein-like protein); B4U79_00033 (Cysteine protease); B4U79_00501 (RB1-inducible coiled-coil protein 1-like isoform X2); B4U79_15408 (Transmembrane protein 41B-like protein); B4U79_01161 (Microtubule-associated proteins 1A/1B light chain 3C-like protein); B4U79_02231 (Uncharacterized protein); B4U79_03065 (UV radiation resistance associated protein-like protein); B4U79_06532 (Beclin-1-like protein); B4U79_03278 (Uncharacterized protein); B4U79_16127 (Next to BRCA1 gene 1 protein-like isoform X1); B4U79_08205 (Ubiquitin-like modifier-activating enzyme ATG7); B4U79_11183 (GABA receptor type A-associated protein-like protein); B4U79_14633 (Maspardin-like protein); B4U79_07688 (Cysteine protease); B4U79_01187 (Serine/threonine-protein kinase ULK3-like protein); B4U79_00450 (Autophagy-related protein 2B-like protein); B4U79_12368 (Ectopic P granules protein 5-like protein); B4U79_01961 (Cysteine protease); B4U79_12692 (Uncharacterized protein); B4U79_12472 (Autophagy protein 5); B4U79_11432 (BCL2/adenovirus E1B 19 kDa protein-interacting protein 3-like isoform ); B4U79_10950 (WD repeat domain phosphoinositide-interacting protein 4-like protein); B4U79_03847 (Run domain Beclin-1 interacting and cysteine-rich containing protein-l); B4U79_05448 (Cysteine protease); B4U79_16350 (WD repeat-containing protein CG11141-like isoform X1); B4U79_14418 (Run domain Beclin-1 interacting and cysteine-rich containing protein-l); B4U79_06917 (Autophagy-related protein 101-like protein); B4U79_15404 (Vacuole membrane protein 1-like protein); B4U79_07221 (Spatacsin-like protein); B4U79_00740 (Microtubule-associated proteins 1A/1B light chain 3A-like protein); B4U79_06904 (Ectopic P granules protein 5-like protein); B4U79_00124 (Etoposide-induced protein 2.4-like protein); B4U79_14520 (Cysteine protease); B4U79_08509 (Ubiquitin-like-conjugating enzyme ATG10 isoform X4); B4U79_06902 (Beclin 1-associated autophagy-related key regulator-like protein); B4U79_02791 (Autophagy-related protein 9); B4U79_14861 (Phosphatidylinositol 3-kinase catalytic subunit type 3); B4U79_06473 (ADP-ribosylation factor-like protein 8B)
Autophagy - other, and Autophagosome assembly: B4U79_15626 (Run domain Beclin-1 interacting and cysteine-rich containing protein-l); B4U79_04393 (Ubiquitin-like modifier-activating enzyme ATG7); B4U79_16423 (Nuclear receptor-binding factor 2-like protein); B4U79_17295 (Serine/threonine-protein kinase unc-51-like isoform X2); B4U79_08670 (Activating molecule in BECN1-regulated autophagy protein 1-like protei); B4U79_08298 (WD repeat domain phosphoinositide-interacting protein 3-like protein); B4U79_03390 (Vacuole membrane protein 1-like protein); B4U79_10104 (Autophagy-related protein 3); B4U79_01942 (Serine/threonine-protein kinase unc-51-like protein); B4U79_00858 (Ubiquitin-like protein ATG12); B4U79_00033 (Cysteine protease); B4U79_00501 (RB1-inducible coiled-coil protein 1-like isoform X2); B4U79_15408 (Transmembrane protein 41B-like protein); B4U79_01161 (Microtubule-associated proteins 1A/1B light chain 3C-like protein); B4U79_02231 (Uncharacterized protein); B4U79_03065 (UV radiation resistance associated protein-like protein); B4U79_06532 (Beclin-1-like protein); B4U79_03278 (Uncharacterized protein); B4U79_16127 (Next to BRCA1 gene 1 protein-like isoform X1); B4U79_08205 (Ubiquitin-like modifier-activating enzyme ATG7); B4U79_11183 (GABA receptor type A-associated protein-like protein); B4U79_07688 (Cysteine protease); B4U79_01187 (Serine/threonine-protein kinase ULK3-like protein); B4U79_00450 (Autophagy-related protein 2B-like protein); B4U79_12368 (Ectopic P granules protein 5-like protein); B4U79_01961 (Cysteine protease); B4U79_12692 (Uncharacterized protein); B4U79_12472 (Autophagy protein 5); B4U79_11432 (BCL2/adenovirus E1B 19 kDa protein-interacting protein 3-like isoform ); B4U79_03847 (Run domain Beclin-1 interacting and cysteine-rich containing protein-l); B4U79_05448 (Cysteine protease); B4U79_14418 (Run domain Beclin-1 interacting and cysteine-rich containing protein-l); B4U79_06917 (Autophagy-related protein 101-like protein); B4U79_15404 (Vacuole membrane protein 1-like protein); B4U79_00740 (Microtubule-associated proteins 1A/1B light chain 3A-like protein); B4U79_00124 (Etoposide-induced protein 2.4-like protein); B4U79_14520 (Cysteine protease); B4U79_08509 (Ubiquitin-like-conjugating enzyme ATG10 isoform X4); B4U79_06902 (Beclin 1-associated autophagy-related key regulator-like protein); B4U79_02791 (Autophagy-related protein 9); B4U79_14861 (Phosphatidylinositol 3-kinase catalytic subunit type 3); B4U79_06473 (ADP-ribosylation factor-like protein 8B)
Autophagy - other, and Phagophore assembly site membrane: B4U79_15626 (Run domain Beclin-1 interacting and cysteine-rich containing protein-l); B4U79_04393 (Ubiquitin-like modifier-activating enzyme ATG7); B4U79_16423 (Nuclear receptor-binding factor 2-like protein); B4U79_17295 (Serine/threonine-protein kinase unc-51-like isoform X2); B4U79_08670 (Activating molecule in BECN1-regulated autophagy protein 1-like protei); B4U79_08298 (WD repeat domain phosphoinositide-interacting protein 3-like protein); B4U79_10104 (Autophagy-related protein 3); B4U79_01942 (Serine/threonine-protein kinase unc-51-like protein); B4U79_00858 (Ubiquitin-like protein ATG12); B4U79_00033 (Cysteine protease); B4U79_00501 (RB1-inducible coiled-coil protein 1-like isoform X2); B4U79_01161 (Microtubule-associated proteins 1A/1B light chain 3C-like protein); B4U79_02231 (Uncharacterized protein); B4U79_03065 (UV radiation resistance associated protein-like protein); B4U79_06532 (Beclin-1-like protein); B4U79_03278 (Uncharacterized protein); B4U79_16127 (Next to BRCA1 gene 1 protein-like isoform X1); B4U79_08205 (Ubiquitin-like modifier-activating enzyme ATG7); B4U79_11183 (GABA receptor type A-associated protein-like protein); B4U79_07688 (Cysteine protease); B4U79_01187 (Serine/threonine-protein kinase ULK3-like protein); B4U79_00450 (Autophagy-related protein 2B-like protein); B4U79_01961 (Cysteine protease); B4U79_12692 (Uncharacterized protein); B4U79_12472 (Autophagy protein 5); B4U79_03847 (Run domain Beclin-1 interacting and cysteine-rich containing protein-l); B4U79_05448 (Cysteine protease); B4U79_14418 (Run domain Beclin-1 interacting and cysteine-rich containing protein-l); B4U79_06917 (Autophagy-related protein 101-like protein); B4U79_00740 (Microtubule-associated proteins 1A/1B light chain 3A-like protein); B4U79_14520 (Cysteine protease); B4U79_08509 (Ubiquitin-like-conjugating enzyme ATG10 isoform X4); B4U79_06902 (Beclin 1-associated autophagy-related key regulator-like protein); B4U79_02791 (Autophagy-related protein 9); B4U79_14861 (Phosphatidylinositol 3-kinase catalytic subunit type 3); B4U79_06473 (ADP-ribosylation factor-like protein 8B)
